One subsystem of Gut microbiome atlas model msp_0149, a genome-scale metabolic model of unclassified Bacteroides (metagenomic species pangenome msp_0149): 3 reactions.
The model file names no subsystems; reactions are grouped by the subsystem or pathway that their identifiers have in BiGG, VMH, KEGG or MetaCyc, so a group may be only a fragment of its pathway.

1. ATP:sulfate adenylyltransferase, EC 2.7.7.4
   ATP + Selenate <-> PPi + Adenylylselenate  (cytosol)

2. Selenocystathionine L-homocysteine-lyase (deaminating), EC 4.4.1.8
   H2O + Selenocystathionine -> NH3 + Pyruvate + Selenohomocysteine  (cytosol)

3. Hydrogen selenide:NADP+ oxidoreductase, EC 1.8.1.-
   3 NADPH + 3 H+ + Selenite -> 3 H2O + 3 NADP + Selenide  (cytosol)

Subsystem: Selenocompound metabolism